Tetrahydrofolate biosynthesis in Candidatus Velamenicoccus archaeovorus

Class: Cofactor biosynthesis. Proteins placed by automatic annotation (unreviewed entries).

Other members. Genes: BU251_05285 (A0A410P5D1)
